Organism: Pseudomonas arsenicoxydans. Proteins placed by automatic annotation (unreviewed entries).

Sub-pathway: S-adenosyl-L-methionine from L-methionine
Step 1 of 1: methionine adenosyltransferase (EC 2.5.1.6). Genes: metK (CUN61_07260, A0A1H0F249)
  L-methionine + ATP + H2O = S-adenosyl-L-methionine + phosphate + diphosphate [RHEA:21080]

Pathway: S-adenosyl-L-methionine biosynthesis (amino-acid biosynthesis) in Pseudomonas arsenicoxydans.
